Organism: Cenchrus purpureus
Source: MapMan bin assignment (PLAZA 5.0)

Genes assigned to this bin (10):
GWHGAORA033587 GWHGAORA061993 GWHGAORA024180 GWHGAORA042298 GWHGAORA022646 GWHGAORA054555 GWHGAORA042293 GWHGAORA059628 GWHGAORA026293 GWHGAORA061969

MapMan bin: Vesicle trafficking > post-Golgi trafficking > vesicle tethering > RAB-GTPase activities > B-class RAB GTPase
Identifier: 22.3.4.1.2
Parent bin: Vesicle trafficking > post-Golgi trafficking > vesicle tethering > RAB-GTPase activities
